HELT: predicted functional interactions
Reactome functional interaction network. Organism: Homo sapiens.

HELT has a predicted functional interaction (classifier score) with LMO4 (0.93), LYL1 (0.89).